MapMan bin: Nutrient uptake > nitrogen assimilation > ammonium assimilation > glutamine synthetase activities > plastidial glutamine synthetase (GLN2)
Species: Calamus simplicifolius
Database: MapMan bin assignment (PLAZA 5.0)
Identifier: 25.1.4.1.2
Parent bin: Nutrient uptake > nitrogen assimilation > ammonium assimilation > glutamine synthetase activities

Genes assigned to this bin (1):
- CALSI_Maker00041245
